Clusters of the STRING functional association network
Organism: Blastomyces parvus
Each line gives the genes, then the name.

GX51_07856 (SUMO-conjugating enzyme ubc9); GX51_06747 (E3 SUMO-protein ligase PIAS1); GX51_05289 (Ubiquitin-like domain-containing protein); GX51_04048 (Ubiquitin-activating enzyme E1-like); GX51_01095 (Ubiquitin-like 1-activating enzyme E1 A) -> SUMO is conjugated to E1 (UBA2:SAE1), and MIZ/SP-RING zinc finger
GX51_08129 (HA2 domain-containing protein); GX51_06516 (Uncharacterized protein); GX51_07477 (Uncharacterized protein); GX51_07021 (Sde2_N_Ubi domain-containing protein); GX51_02819 (SH3 domain-containing protein); GX51_01801 (Uncharacterized protein) -> Mixed, incl. Myosin binding, and Negative regulation of kinase activity
GX51_07982 (Branchpoint-bridging protein); GX51_07703 (Uncharacterized protein); GX51_07465 (Rick_17kDa_Anti domain-containing protein); GX51_07384 (C2H2-type domain-containing protein); GX51_07349 (Uncharacterized protein); GX51_07117 (Nuclear cap-binding protein subunit 1); GX51_07015 (Uncharacterized protein); GX51_06769 (Uncharacterized protein); GX51_05164 (Uncharacterized protein); GX51_04593 (Pre-mRNA-processing factor 40); GX51_04423 (RNA-binding protein 39); GX51_03941 (Uncharacterized protein); GX51_03574 (Endo-1,3(4)-beta-glucanase); GX51_03244 (Uncharacterized protein); GX51_02664 (C2H2-type domain-containing protein); GX51_02503 (Splicing factor U2AF 35 kDa subunit); GX51_02439 (Uncharacterized protein); GX51_00132 (Polyadenylate-binding protein 2); GX51_01345 (Uncharacterized protein); GX51_01003 (Nuclear cap-binding protein subunit 2); GX51_00772 (U2 snRNP auxiliary factor large subunit); GX51_00419 (Uncharacterized protein); GX51_00010 (Pre-mRNA-processing factor 39); GX51_00194 (CMGC/DYRK/PRP4 protein kinase) -> Mixed, incl. Prespliceosome, and Regulation of mRNA splicing, via spliceosome
GX51_07982 (Branchpoint-bridging protein); GX51_07703 (Uncharacterized protein); GX51_07465 (Rick_17kDa_Anti domain-containing protein); GX51_07117 (Nuclear cap-binding protein subunit 1); GX51_06769 (Uncharacterized protein); GX51_05164 (Uncharacterized protein); GX51_04593 (Pre-mRNA-processing factor 40); GX51_03574 (Endo-1,3(4)-beta-glucanase); GX51_02664 (C2H2-type domain-containing protein); GX51_02503 (Splicing factor U2AF 35 kDa subunit); GX51_02439 (Uncharacterized protein); GX51_00132 (Polyadenylate-binding protein 2); GX51_01345 (Uncharacterized protein); GX51_01003 (Nuclear cap-binding protein subunit 2); GX51_00772 (U2 snRNP auxiliary factor large subunit); GX51_00419 (Uncharacterized protein); GX51_00010 (Pre-mRNA-processing factor 39) -> Mixed, incl. Commitment complex, and U1 snRNP
GX51_07982 (Branchpoint-bridging protein); GX51_07465 (Rick_17kDa_Anti domain-containing protein); GX51_07117 (Nuclear cap-binding protein subunit 1); GX51_05164 (Uncharacterized protein); GX51_04593 (Pre-mRNA-processing factor 40); GX51_03574 (Endo-1,3(4)-beta-glucanase); GX51_02664 (C2H2-type domain-containing protein); GX51_02439 (Uncharacterized protein); GX51_01345 (Uncharacterized protein); GX51_01003 (Nuclear cap-binding protein subunit 2); GX51_00419 (Uncharacterized protein); GX51_00010 (Pre-mRNA-processing factor 39) -> Mixed, incl. Commitment complex, and Phenylpropanoid biosynthesis
GX51_05164 (Uncharacterized protein); GX51_04593 (Pre-mRNA-processing factor 40); GX51_02439 (Uncharacterized protein); GX51_01345 (Uncharacterized protein); GX51_00010 (Pre-mRNA-processing factor 39) -> mRNA 5-splice site recognition, and FF domain
GX51_07465 (Rick_17kDa_Anti domain-containing protein); GX51_07117 (Nuclear cap-binding protein subunit 1); GX51_02664 (C2H2-type domain-containing protein); GX51_01003 (Nuclear cap-binding protein subunit 2); GX51_00419 (Uncharacterized protein) -> Nuclear cap binding complex, and Phenylpropanoid biosynthesis
GX51_07703 (Uncharacterized protein); GX51_06769 (Uncharacterized protein); GX51_02503 (Splicing factor U2AF 35 kDa subunit); GX51_00132 (Polyadenylate-binding protein 2); GX51_00772 (U2 snRNP auxiliary factor large subunit) -> U2AF complex, and poly(A) binding
GX51_07349 (Uncharacterized protein); GX51_07015 (Uncharacterized protein); GX51_04423 (RNA-binding protein 39); GX51_03941 (Uncharacterized protein); GX51_03244 (Uncharacterized protein) -> Regulation of mRNA splicing, via spliceosome, and snRNP binding
GX51_07852 (Splicing factor 45); GX51_03954 (ATP-dependent RNA helicase DHX57); GX51_03616 (CID domain-containing protein); GX51_01299 (Tudor domain-containing protein); GX51_00185 (U2-associated protein); GX51_00305 (Uncharacterized protein) -> Mixed, incl. CID domain, and Tudor domain
GX51_08164 (ATP-dependent RNA helicase FAL1); GX51_07589 (RNA-binding protein with serine-rich domain 1); GX51_06847 (Mago-bind domain-containing protein); GX51_06243 (SAP domain-containing protein); GX51_06238 (THO complex subunit 2); GX51_05949 (Protein mago nashi); GX51_05634 (RRM domain-containing protein); GX51_05155 (Uncharacterized protein); GX51_05039 (THO complex subunit 3); GX51_04647 (Pinin_SDK_memA domain-containing protein); GX51_04680 (THO complex subunit 1); GX51_04238 (Histone deacetylase complex subunit); GX51_03699 (Uncharacterized protein); GX51_02953 (Serine/arginine repetitive matrix protein 1); GX51_02754 (Uncharacterized protein); GX51_00414 (THO complex subunit 4); GX51_01767 (ATP-dependent RNA helicase SUB2); GX51_01706 (G-patch domain-containing protein); GX51_01143 (Uncharacterized protein); GX51_00960 (Uncharacterized protein); GX51_00272 (THO complex subunit 4); GX51_00282 (Helicase ATP-binding domain-containing protein); GX51_00388 (RRM domain-containing protein) -> Transcription export complex, and mRNA surveillance pathway
GX51_08164 (ATP-dependent RNA helicase FAL1); GX51_07589 (RNA-binding protein with serine-rich domain 1); GX51_06243 (SAP domain-containing protein); GX51_05949 (Protein mago nashi); GX51_04647 (Pinin_SDK_memA domain-containing protein); GX51_04238 (Histone deacetylase complex subunit); GX51_03699 (Uncharacterized protein); GX51_02953 (Serine/arginine repetitive matrix protein 1); GX51_02754 (Uncharacterized protein); GX51_00414 (THO complex subunit 4); GX51_01767 (ATP-dependent RNA helicase SUB2); GX51_00282 (Helicase ATP-binding domain-containing protein); GX51_00388 (RRM domain-containing protein) -> Mixed, incl. ASAP complex, and Exon-exon junction complex
GX51_07589 (RNA-binding protein with serine-rich domain 1); GX51_02953 (Serine/arginine repetitive matrix protein 1); GX51_02754 (Uncharacterized protein); GX51_00282 (Helicase ATP-binding domain-containing protein); GX51_00388 (RRM domain-containing protein) -> Mixed, incl. ASAP complex, and PWI domain
GX51_05155 (Uncharacterized protein); GX51_05039 (THO complex subunit 3); GX51_04680 (THO complex subunit 1); GX51_01706 (G-patch domain-containing protein); GX51_00960 (Uncharacterized protein) -> THO complex, and G-patch domain
GX51_07699 (Ubiquitin-conjugating enzyme E2, other); GX51_06633 (Ubiquitin-conjugating enzyme E2 Q); GX51_05920 (Ubiquitin-conjugating enzyme E2 G1); GX51_01847 (Ubiquitin-conjugating enzyme E2 G2); GX51_00894 (Ubiquitin-conjugating enzyme E2 H); GX51_00753 (Ubiquitin-conjugating enzyme E2 W) -> Ubiquitin conjugating enzyme activity
GX51_03331 (Solute carrier family 35 (UDP-sugar transporter), member A1/2/3); GX51_04356 (Uncharacterized protein); GX51_03332 (ATP-dependent DNA helicase HFM1/MER3); GX51_02797 (Uncharacterized protein); GX51_02639 (CD2 antigen cytoplasmic tail-binding protein 2) -> Mixed, incl. GYF domain, and Nucleotide-sugar transporter
GX51_07673 (Uncharacterized protein); GX51_07473 (Transportin-3); GX51_06845 (Uncharacterized protein); GX51_06785 (Uncharacterized protein); GX51_06318 (Vacuolar protein sorting-associated protein); GX51_06185 (Fungal_trans domain-containing protein); GX51_05573 (Uncharacterized protein); GX51_05572 (RNA-binding protein Musashi); GX51_05373 (RRM domain-containing protein); GX51_04453 (Uncharacterized protein); GX51_04413 (Importin N-terminal domain-containing protein); GX51_04163 (RRM domain-containing protein); GX51_03263 (Helicase ATP-binding domain-containing protein); GX51_03324 (RRM domain-containing protein); GX51_03196 (Uncharacterized protein); GX51_03076 (Poly(RC)-binding protein 2/3/4); GX51_03012 (Uncharacterized protein); GX51_01220 (Uncharacterized protein); GX51_01080 (tRNA '-O-ribosylphosphate transferase); GX51_01019 (Uncharacterized protein); GX51_00793 (Exportin-T); GX51_00460 (Uncharacterized protein); GX51_00556 (Uncharacterized protein); GX51_00764 (SAP domain-containing protein); GX51_00781 (RRM domain-containing protein); GX51_00315 (Lupus La protein) -> Mixed, incl. RNA recognition motif, and Exportin 1-like protein
GX51_07673 (Uncharacterized protein); GX51_07473 (Transportin-3); GX51_06845 (Uncharacterized protein); GX51_06785 (Uncharacterized protein); GX51_06185 (Fungal_trans domain-containing protein); GX51_05573 (Uncharacterized protein); GX51_05572 (RNA-binding protein Musashi); GX51_05373 (RRM domain-containing protein); GX51_04453 (Uncharacterized protein); GX51_04413 (Importin N-terminal domain-containing protein); GX51_04163 (RRM domain-containing protein); GX51_03263 (Helicase ATP-binding domain-containing protein); GX51_03324 (RRM domain-containing protein); GX51_03196 (Uncharacterized protein); GX51_03076 (Poly(RC)-binding protein 2/3/4); GX51_03012 (Uncharacterized protein); GX51_01220 (Uncharacterized protein); GX51_01019 (Uncharacterized protein); GX51_00460 (Uncharacterized protein); GX51_00764 (SAP domain-containing protein); GX51_00781 (RRM domain-containing protein) -> Mixed, incl. RNA recognition motif, and K Homology domain, type 1
GX51_07473 (Transportin-3); GX51_06185 (Fungal_trans domain-containing protein); GX51_05373 (RRM domain-containing protein); GX51_04163 (RRM domain-containing protein); GX51_03076 (Poly(RC)-binding protein 2/3/4); GX51_03012 (Uncharacterized protein); GX51_01220 (Uncharacterized protein); GX51_00460 (Uncharacterized protein); GX51_00764 (SAP domain-containing protein); GX51_00781 (RRM domain-containing protein) -> Mixed, incl. K Homology domain, type 1, and RNA import into nucleus
GX51_06185 (Fungal_trans domain-containing protein); GX51_03076 (Poly(RC)-binding protein 2/3/4); GX51_03012 (Uncharacterized protein); GX51_00460 (Uncharacterized protein); GX51_00764 (SAP domain-containing protein) -> Mixed, incl. SAP domain superfamily, and K Homology domain, type 1
GX51_07673 (Uncharacterized protein); GX51_06785 (Uncharacterized protein); GX51_04453 (Uncharacterized protein); GX51_03263 (Helicase ATP-binding domain-containing protein); GX51_03324 (RRM domain-containing protein); GX51_03196 (Uncharacterized protein); GX51_01019 (Uncharacterized protein) -> Mixed, incl. Catalytic activity, acting on a glycoprotein, and Regulation of mRNA stability involved in response to stress
GX51_08256 (Uncharacterized protein); GX51_08141 (Uncharacterized protein); GX51_08034 (Nudix hydrolase domain-containing protein); GX51_07763 (ATP-dependent RNA helicase DED1); GX51_07283 (Cell differentiation protein rcd1); GX51_06958 (Uncharacterized protein); GX51_06836 (Nudix hydrolase domain-containing protein); GX51_05262 (CCR4-NOT transcription complex subunit 3); GX51_06660 (CCR4-NOT transcription complex subunit 7/8); GX51_06603 (Uncharacterized protein); GX51_06372 (CCR4-NOT transcription complex subunit 2); GX51_06366 (CUE domain-containing protein); LSM1 (U6 snRNA-associated Sm-like protein LSm1); GX51_06021 (Uncharacterized protein); GX51_05791 (ATP-dependent RNA helicase dhh1); GX51_05683 (PUM-HD domain-containing protein); GX51_05674 (Cell division cycle protein 123); GX51_05183 (DNA topoisomerase 2-associated protein PAT1); GX51_04921 (Uncharacterized protein); GX51_04934 (Uncharacterized protein); GX51_04327 (Uncharacterized protein); GX51_02595 (PUM-HD domain-containing protein); GX51_02645 (Uncharacterized protein); GX51_03982 (Uncharacterized protein); GX51_03630 (5'-3' exoribonuclease 1); GX51_03435 (mRNA-decapping enzyme subunit 2); GX51_03219 (Uncharacterized protein); GX51_02969 (Nudix hydrolase domain-containing protein); GX51_00991 (ATP-dependent RNA helicase MRH4, mitochondrial); GX51_02153 (Protein vts1); GX51_01327 (CCR4-NOT transcription complex subunit 4); GX51_01084 (ADP-ribose pyrophosphatase); GX51_00819 (Glucose-repressible alcohol dehydrogenase transcriptional effector); GX51_00727 (5'/3'-nucleotidase SurE); GX51_00221 (CCR4-NOT transcription complex subunit 1) -> Mixed, incl. P-body, and NUDIX domain
GX51_08256 (Uncharacterized protein); GX51_08141 (Uncharacterized protein); GX51_08034 (Nudix hydrolase domain-containing protein); GX51_07763 (ATP-dependent RNA helicase DED1); GX51_06958 (Uncharacterized protein); GX51_06836 (Nudix hydrolase domain-containing protein); LSM1 (U6 snRNA-associated Sm-like protein LSm1); GX51_06021 (Uncharacterized protein); GX51_05791 (ATP-dependent RNA helicase dhh1); GX51_05183 (DNA topoisomerase 2-associated protein PAT1); GX51_04921 (Uncharacterized protein); GX51_04934 (Uncharacterized protein); GX51_04327 (Uncharacterized protein); GX51_02645 (Uncharacterized protein); GX51_03982 (Uncharacterized protein); GX51_03630 (5'-3' exoribonuclease 1); GX51_03435 (mRNA-decapping enzyme subunit 2); GX51_03219 (Uncharacterized protein); GX51_02969 (Nudix hydrolase domain-containing protein); GX51_00991 (ATP-dependent RNA helicase MRH4, mitochondrial) -> Mixed, incl. mRNA decay by 5 to 3 exoribonuclease, and NUDIX domain
GX51_08256 (Uncharacterized protein); GX51_08141 (Uncharacterized protein); GX51_08034 (Nudix hydrolase domain-containing protein); GX51_06836 (Nudix hydrolase domain-containing protein); LSM1 (U6 snRNA-associated Sm-like protein LSm1); GX51_06021 (Uncharacterized protein); GX51_05791 (ATP-dependent RNA helicase dhh1); GX51_05183 (DNA topoisomerase 2-associated protein PAT1); GX51_04921 (Uncharacterized protein); GX51_04327 (Uncharacterized protein); GX51_03982 (Uncharacterized protein); GX51_03630 (5'-3' exoribonuclease 1); GX51_03435 (mRNA-decapping enzyme subunit 2); GX51_02969 (Nudix hydrolase domain-containing protein); GX51_00991 (ATP-dependent RNA helicase MRH4, mitochondrial) -> mRNA decay by 5 to 3 exoribonuclease, and FDF domain
GX51_08141 (Uncharacterized protein); LSM1 (U6 snRNA-associated Sm-like protein LSm1); GX51_06021 (Uncharacterized protein); GX51_05791 (ATP-dependent RNA helicase dhh1); GX51_05183 (DNA topoisomerase 2-associated protein PAT1); GX51_04921 (Uncharacterized protein); GX51_04327 (Uncharacterized protein); GX51_03982 (Uncharacterized protein); GX51_03630 (5'-3' exoribonuclease 1); GX51_03435 (mRNA-decapping enzyme subunit 2) -> mRNA decay by 5 to 3 exoribonuclease
GX51_06021 (Uncharacterized protein); GX51_05791 (ATP-dependent RNA helicase dhh1); GX51_05183 (DNA topoisomerase 2-associated protein PAT1); GX51_03982 (Uncharacterized protein); GX51_03435 (mRNA-decapping enzyme subunit 2) -> Deadenylation-dependent decapping of nuclear-transcribed mRNA, and FDF domain
GX51_07283 (Cell differentiation protein rcd1); GX51_05262 (CCR4-NOT transcription complex subunit 3); GX51_06660 (CCR4-NOT transcription complex subunit 7/8); GX51_06603 (Uncharacterized protein); GX51_06372 (CCR4-NOT transcription complex subunit 2); GX51_06366 (CUE domain-containing protein); GX51_05683 (PUM-HD domain-containing protein); GX51_02595 (PUM-HD domain-containing protein); GX51_02153 (Protein vts1); GX51_01327 (CCR4-NOT transcription complex subunit 4); GX51_00819 (Glucose-repressible alcohol dehydrogenase transcriptional effector); GX51_00221 (CCR4-NOT transcription complex subunit 1) -> TP53 Regulates Transcription of Cell Cycle Genes, and Pumilio, RNA binding domain
GX51_07283 (Cell differentiation protein rcd1); GX51_05262 (CCR4-NOT transcription complex subunit 3); GX51_06660 (CCR4-NOT transcription complex subunit 7/8); GX51_01327 (CCR4-NOT transcription complex subunit 4); GX51_00819 (Glucose-repressible alcohol dehydrogenase transcriptional effector); GX51_00221 (CCR4-NOT transcription complex subunit 1) -> CCR4-NOT core complex
GX51_07035 (Uncharacterized protein); GX51_08197 (Pre-mRNA cleavage complex 2 protein Pcf11); GX51_08170 (Protein MPE1); GX51_08085 (Benzoate 4-monooxygenase); GX51_06690 (Uncharacterized protein); GX51_05812 (Symplekin); GX51_07133 (Uncharacterized protein); GX51_07046 (Poly(A) polymerase); GX51_07109 (Decapping nuclease rai1); GX51_06898 (mRNA 3'-end-processing protein yth1); GX51_06801 (RNA polymerase II subunit A domain phosphatase ssu72); GX51_04876 (YTH domain-containing protein); GX51_06295 (Cleavage stimulation factor subunit 3); GX51_04380 (Cleavage and polyadenylation specificity factor subunit 2); GX51_05849 (C3H1-type domain-containing protein); GX51_05474 (Cleavage stimulation factor subunit 2); GX51_05337 (Uncharacterized protein); GX51_04472 (Senataxin); GX51_04386 (RRM domain-containing protein); GX51_04253 (Serine/threonine-protein phosphatase); GX51_04208 (Endoribonuclease ysh1); GX51_04024 (Uncharacterized protein); GX51_04067 (Pre-mRNA 3'-end-processing factor FIP1); GX51_03874 (5'-3' exoribonuclease); GX51_03634 (CID domain-containing protein); GX51_03534 (Uncharacterized protein); CLP1 (mRNA cleavage and polyadenylation factor CLP1); GX51_03440 (Compass component swd2); GX51_02835 (DNA polymerase sigma subunit); GX51_02603 (Protein NRD1); GX51_00878 (Uncharacterized protein); GX51_02123 (DNA polymerase theta subunit); GX51_00351 (Cleavage and polyadenylation specificity factor subunit 1); GX51_00183 (Golgi apparatus membrane protein TVP18); GX51_01283 (Uncharacterized protein); GX51_00779 (Fanconi-associated nuclease); GX51_00979 (Polyadenylation factor subunit 2); GX51_00805 (BHLH domain-containing protein); GX51_00456 (Cleavage and polyadenylation specificity factor subunit 5); GX51_00184 (NTF2 domain-containing protein) -> mRNA 3-end processing, and RNA surveillance
GX51_07035 (Uncharacterized protein); GX51_08197 (Pre-mRNA cleavage complex 2 protein Pcf11); GX51_08170 (Protein MPE1); GX51_06690 (Uncharacterized protein); GX51_05812 (Symplekin); GX51_07133 (Uncharacterized protein); GX51_07046 (Poly(A) polymerase); GX51_07109 (Decapping nuclease rai1); GX51_06898 (mRNA 3'-end-processing protein yth1); GX51_06801 (RNA polymerase II subunit A domain phosphatase ssu72); GX51_04876 (YTH domain-containing protein); GX51_06295 (Cleavage stimulation factor subunit 3); GX51_04380 (Cleavage and polyadenylation specificity factor subunit 2); GX51_05849 (C3H1-type domain-containing protein); GX51_05474 (Cleavage stimulation factor subunit 2); GX51_05337 (Uncharacterized protein); GX51_04472 (Senataxin); GX51_04386 (RRM domain-containing protein); GX51_04253 (Serine/threonine-protein phosphatase); GX51_04208 (Endoribonuclease ysh1); GX51_04024 (Uncharacterized protein); GX51_04067 (Pre-mRNA 3'-end-processing factor FIP1); GX51_03874 (5'-3' exoribonuclease); GX51_03634 (CID domain-containing protein); CLP1 (mRNA cleavage and polyadenylation factor CLP1); GX51_03440 (Compass component swd2); GX51_02835 (DNA polymerase sigma subunit); GX51_02603 (Protein NRD1); GX51_00878 (Uncharacterized protein); GX51_00351 (Cleavage and polyadenylation specificity factor subunit 1); GX51_01283 (Uncharacterized protein); GX51_00979 (Polyadenylation factor subunit 2); GX51_00456 (Cleavage and polyadenylation specificity factor subunit 5) -> mRNA 3-end processing, and RNA surveillance
GX51_05928 (Ubiquitin-conjugating enzyme E2 2); GX51_05055 (Ubiquitin-conjugating enzyme variant MMS2); GX51_03417 (DNA repair protein RAD5); GX51_04623 (DNA repair protein rad18); GX51_01160 (Ubiquitin-conjugating enzyme E2 N) -> Ubiquitin conjugating enzyme complex, and HIRAN domain
GX51_07035 (Uncharacterized protein); GX51_08197 (Pre-mRNA cleavage complex 2 protein Pcf11); GX51_08170 (Protein MPE1); GX51_05812 (Symplekin); GX51_07046 (Poly(A) polymerase); GX51_06898 (mRNA 3'-end-processing protein yth1); GX51_06801 (RNA polymerase II subunit A domain phosphatase ssu72); GX51_06295 (Cleavage stimulation factor subunit 3); GX51_04380 (Cleavage and polyadenylation specificity factor subunit 2); GX51_05474 (Cleavage stimulation factor subunit 2); GX51_05337 (Uncharacterized protein); GX51_04253 (Serine/threonine-protein phosphatase); GX51_04208 (Endoribonuclease ysh1); GX51_04024 (Uncharacterized protein); GX51_04067 (Pre-mRNA 3'-end-processing factor FIP1); CLP1 (mRNA cleavage and polyadenylation factor CLP1); GX51_03440 (Compass component swd2); GX51_00351 (Cleavage and polyadenylation specificity factor subunit 1); GX51_00979 (Polyadenylation factor subunit 2); GX51_00456 (Cleavage and polyadenylation specificity factor subunit 5) -> mRNA cleavage factor complex, and YTH domain
GX51_08170 (Protein MPE1); GX51_05812 (Symplekin); GX51_07046 (Poly(A) polymerase); GX51_06898 (mRNA 3'-end-processing protein yth1); GX51_06801 (RNA polymerase II subunit A domain phosphatase ssu72); GX51_04380 (Cleavage and polyadenylation specificity factor subunit 2); GX51_04253 (Serine/threonine-protein phosphatase); GX51_04208 (Endoribonuclease ysh1); GX51_03440 (Compass component swd2); GX51_00351 (Cleavage and polyadenylation specificity factor subunit 1); GX51_00979 (Polyadenylation factor subunit 2) -> mRNA cleavage and polyadenylation specificity factor complex
GX51_05812 (Symplekin); GX51_06898 (mRNA 3'-end-processing protein yth1); GX51_04380 (Cleavage and polyadenylation specificity factor subunit 2); GX51_04208 (Endoribonuclease ysh1); GX51_00351 (Cleavage and polyadenylation specificity factor subunit 1); GX51_00979 (Polyadenylation factor subunit 2) -> mRNA cleavage and polyadenylation specificity factor complex
GX51_08197 (Pre-mRNA cleavage complex 2 protein Pcf11); GX51_06295 (Cleavage stimulation factor subunit 3); GX51_05474 (Cleavage stimulation factor subunit 2); GX51_05337 (Uncharacterized protein); GX51_04067 (Pre-mRNA 3'-end-processing factor FIP1); CLP1 (mRNA cleavage and polyadenylation factor CLP1); GX51_00456 (Cleavage and polyadenylation specificity factor subunit 5) -> Processing of Intronless Pre-mRNAs
GX51_07133 (Uncharacterized protein); GX51_04472 (Senataxin); GX51_04386 (RRM domain-containing protein); GX51_02835 (DNA polymerase sigma subunit); GX51_02603 (Protein NRD1); GX51_00878 (Uncharacterized protein) -> TRAMP complex, and Termination of RNA polymerase II transcription, exosome-dependent
GX51_08085 (Benzoate 4-monooxygenase); GX51_02123 (DNA polymerase theta subunit); GX51_00183 (Golgi apparatus membrane protein TVP18); GX51_00779 (Fanconi-associated nuclease); GX51_00805 (BHLH domain-containing protein); GX51_00184 (NTF2 domain-containing protein) -> Fanconi Anemia Pathway, and Helix loop helix domain
GX51_08299 (AAA domain-containing protein); GX51_08143 (Uncharacterized protein); GX51_07660 (Antiviral helicase SKI2); GX51_07598 (Uncharacterized protein); GX51_07171 (Usp domain-containing protein); GX51_06695 (Uncharacterized protein); GX51_06488 (Uncharacterized protein); GX51_06121 (INCENP_ARK-bind domain-containing protein); GX51_05130 (Usp domain-containing protein); GX51_05093 (Uncharacterized protein); GX51_04823 (Uncharacterized protein); GX51_04323 (Uncharacterized protein); GX51_04150 (Superkiller protein 3); GX51_04247 (Uncharacterized protein); GX51_04068 (E3 ubiquitin-protein ligase CCNP1IP1); GX51_03879 (WD_REPEATS_REGION domain-containing protein); GX51_03944 (Uncharacterized protein); GX51_03833 (Ribosomal protein L32); GX51_03858 (Cupin type-1 domain-containing protein); GX51_03841 (T5orf172 domain-containing protein); GX51_03759 (Uncharacterized protein); GX51_03135 (Uncharacterized protein); GX51_02644 (Uncharacterized protein); GX51_02340 (Uncharacterized protein); GX51_02268 (E3 ubiquitin protein ligase); GX51_01916 (Uncharacterized protein); GX51_00230 (zf-C3H1 domain-containing protein); GX51_01930 (Aldolase_II domain-containing protein); GX51_00783 (Uncharacterized protein); GX51_00271 (Serine-threonine kinase receptor-associated protein) -> Mostly uncharacterized, incl. Ski complex, and UspA
GX51_08299 (AAA domain-containing protein); GX51_08143 (Uncharacterized protein); GX51_07660 (Antiviral helicase SKI2); GX51_07598 (Uncharacterized protein); GX51_07171 (Usp domain-containing protein); GX51_06488 (Uncharacterized protein); GX51_06121 (INCENP_ARK-bind domain-containing protein); GX51_05130 (Usp domain-containing protein); GX51_05093 (Uncharacterized protein); GX51_04823 (Uncharacterized protein); GX51_04150 (Superkiller protein 3); GX51_04247 (Uncharacterized protein); GX51_03944 (Uncharacterized protein); GX51_03833 (Ribosomal protein L32); GX51_03858 (Cupin type-1 domain-containing protein); GX51_03841 (T5orf172 domain-containing protein); GX51_03759 (Uncharacterized protein); GX51_02644 (Uncharacterized protein); GX51_02268 (E3 ubiquitin protein ligase); GX51_01916 (Uncharacterized protein); GX51_01930 (Aldolase_II domain-containing protein); GX51_00271 (Serine-threonine kinase receptor-associated protein) -> Mixed, incl. Ski complex, and UspA
